Biotin biosynthesis in Corallococcus coralloides DSM 2259

Genome GCF_000255295.1 (Myxococcota); 7 of 8 orthologous groups present.

- UbiE, Ubiquinone/menaquinone biosynthesis C-methylase UbiE/MenG (COG2226): COCOR_RS00515 (WP_014392962.1, 252 aa), COCOR_RS00765 (WP_014393005.1, 287 aa), COCOR_RS02065 (WP_014393260.1, 221 aa), COCOR_RS03085 (WP_043320967.1, 344 aa), COCOR_RS03280 (WP_014393503.1, 281 aa), COCOR_RS04220 (WP_237726546.1, 251 aa), COCOR_RS06975 (WP_014394246.1, 234 aa), COCOR_RS09930 (WP_014394833.1, 298 aa), COCOR_RS13775 (WP_014395581.1, 189 aa), COCOR_RS16505 (WP_014396123.1, 322 aa), COCOR_RS17115 (WP_014396239.1, 269 aa), COCOR_RS21255 (WP_014397062.1, 239 aa), COCOR_RS22570 (WP_014397323.1, 229 aa), COCOR_RS25810 (WP_014397962.1, 238 aa), COCOR_RS25980 (WP_237726751.1, 220 aa), COCOR_RS27190 (WP_014398233.1, 261 aa), COCOR_RS29475 (WP_014398688.1, 258 aa), COCOR_RS29575 (WP_014398708.1, 467 aa), COCOR_RS29885 (WP_014398771.1, 214 aa), COCOR_RS31065 (WP_014399005.1, 278 aa), COCOR_RS33970 (WP_014399588.1, 284 aa), COCOR_RS35610 (WP_014399915.1, 274 aa), COCOR_RS37215 (WP_014400236.1, 238 aa), COCOR_RS37945 (WP_014400377.1, 259 aa), COCOR_RS39135 (WP_014400613.1, 190 aa), COCOR_RS41345 (WP_014400389.1, 280 aa), COCOR_RS41390 (WP_167594416.1, 294 aa)
- CypX, Cytochrome P450 (COG2124; EC 1.14.14.46): COCOR_RS03990 (WP_014393646.1, 454 aa), COCOR_RS10575 (WP_014394955.1, 394 aa), COCOR_RS12100 (WP_043321220.1, 456 aa), COCOR_RS12105 (WP_014395258.1, 458 aa), COCOR_RS13640 (WP_014395554.1, 470 aa), COCOR_RS19680 (WP_014396745.1, 398 aa), COCOR_RS22530 (WP_014397315.1, 441 aa), COCOR_RS24465 (WP_014397700.1, 373 aa), COCOR_RS25510 (WP_014397904.1, 434 aa), COCOR_RS32070 (WP_014399205.1, 395 aa)
- BioF, 7-keto-8-aminopelargonate synthetase (COG0156; EC 2.3.1.47): COCOR_RS05840 (WP_014394017.1, 393 aa), COCOR_RS21275 (WP_043321615.1, 518 aa), COCOR_RS23340 (WP_014397479.1, 409 aa), COCOR_RS34080 (WP_014399610.1, 416 aa)
- BioA, Adenosylmethionine-8-amino-7-oxononanoate aminotransferase (COG0161; EC 2.6.1.62): COCOR_RS15970 (WP_014396014.1, 404 aa), COCOR_RS38515 (WP_014400491.1, 443 aa)
- BioD, Dethiobiotin synthetase (COG0132; EC 6.3.3.3): COCOR_RS05845 (WP_014394018.1, 231 aa)
- BioB, Biotin synthase (COG0502; EC 2.8.1.6): COCOR_RS05835 (WP_014394016.1, 341 aa)
- BirA2, Biotin-protein ligase (COG0340; EC 6.3.4.15): COCOR_RS19125 (WP_014396633.1, 333 aa)
Not found in this genome: BioW (COG1424)
